Organism: Shewanella benthica KT99. Proteins placed by automatic annotation (unreviewed entries).

Sub-pathway: L-glutamate 5-semialdehyde from L-glutamate
Step 1 of 2: glutamate 5-kinase (EC 2.7.2.11). Genes: proB (KT99_21324, A9DBR4)
  L-glutamate + ATP = L-glutamyl 5-phosphate + ADP [RHEA:14877]
Step 2 of 2: glutamate-5-semialdehyde dehydrogenase (EC 1.2.1.41). Genes: proA (KT99_21329, A9DBR5)
  L-glutamate 5-semialdehyde + phosphate + NADP(+) = L-glutamyl 5-phosphate + NADPH + H(+) [RHEA:19541]

Sub-pathway: L-proline from L-glutamate 5-semialdehyde
Step 1 of 1: pyrroline-5-carboxylate reductase (EC 1.5.1.2). Genes: proC (KT99_04184, A9D274)
  L-proline + NADP(+) = (S)-1-pyrroline-5-carboxylate + NADPH + 2 H(+) [RHEA:14109]
  L-proline + NAD(+) = (S)-1-pyrroline-5-carboxylate + NADH + 2 H(+) [RHEA:14105]

Pathway: L-proline biosynthesis (amino-acid biosynthesis) in Shewanella benthica KT99.
